Oxidative phosphorylation in Hirschia baltica ATCC 49814

Class: Energy metabolism. Proteins placed by automatic annotation (unreviewed entries).

Member: cytochrome-c oxidase (EC 7.1.1.9). Genes: Hbal_1671 (C6XJR4), Hbal_1024 (C6XR86)
  4 Fe(II)-[cytochrome c] + O2 + 8 H(+)(in) = 4 Fe(III)-[cytochrome c] + 2 H2O + 4 H(+)(out) [RHEA:11436]
Other members. Genes: Hbal_1674 (C6XJR7)
